Organism: Aquilegia oxysepala
Source: MapMan bin assignment (PLAZA 5.0)

Genes assigned to this bin (4):
Aqoxy3G03683, Aqoxy5G03064, Aqoxy7G01398, Aqoxy7G03981

MapMan bin: Protein modification > phosphorylation > TKL protein kinase superfamily > protein kinase (LRR-XV)
Identifier: 18.4.1.15
Parent bin: Protein modification > phosphorylation > TKL protein kinase superfamily
